MapMan bin: Cellular respiration > oxidative phosphorylation > cytochrome c > CCM cytochrome c maturation system (system I) > heme chaperone (CcmE)
Species: Lolium perenne
Database: MapMan bin assignment (PLAZA 5.0)
Identifier: 2.4.4.2.2
Parent bin: Cellular respiration > oxidative phosphorylation > cytochrome c > CCM cytochrome c maturation system (system I)

Genes assigned to this bin (1):
- V3.Lp_chr1_0G10640
